Glycine, serine and threonine metabolism in Arthrobacter sp. FB24
Subsystem of KBase model GCF_000196235.1, a genome-scale metabolic model of Arthrobacter sp. FB24. It holds 27 reactions and 43 genes.
The model file names no subsystems; reactions are grouped by the subsystem or pathway that their identifiers have in BiGG, VMH, KEGG or MetaCyc, so a group may be only a fragment of its pathway.

reaction | equation | compartment | EC | gene rule | PMID
ATP:L-aspartate 4-phosphotransferase | ATP + L-Aspartate ⇌ ADP + 4-Phospho-L-aspartate | cytosol | 2.7.2.4 | ARTH_RS02820 | -
L-Aspartate-4-semialdehyde:NADP+ oxidoreductase (phosphorylating) | NADPH + H+ + 4-Phospho-L-aspartate → NADP + Phosphate + L-Aspartate4-semialdehyde | cytosol | 1.2.1.11 | ARTH_RS15345 | -
L-Homoserine:NAD+ oxidoreductase | NAD + L-Homoserine ⇌ NADH + H+ + L-Aspartate4-semialdehyde | cytosol | 1.1.1.3 | ARTH_RS18055 and ARTH_RS18285 and ARTH_RS13320 | -
L-Homoserine:NADP+ oxidoreductase | NADP + L-Homoserine ⇌ NADPH + H+ + L-Aspartate4-semialdehyde | cytosol | 1.1.1.3 | ARTH_RS18055 and ARTH_RS18285 and ARTH_RS13320 | -
ATP:(R)-glycerate 3-phosphotransferase | ATP + Glycerate ⇌ ADP + H+ + 3-Phosphoglycerate | cytosol | 2.7.1.31 | ARTH_RS18705 and ARTH_RS00650 | -
3-Phospho-D-glycerate:NAD+ 2-oxidoreductase | NAD + 3-Phosphoglycerate ⇌ NADH + H+ + 3-Phosphonooxypyruvate | cytosol | 1.1.1.95 | ARTH_RS08940 and ARTH_RS10165 and ARTH_RS18600 and ARTH_RS12865 and ARTH_RS09140 and ARTH_RS12440 | -
3-Phosphoserine:2-oxoglutarate aminotransferase | 2-Oxoglutarate + phosphoserine ⇌ L-Glutamate + 3-Phosphonooxypyruvate | cytosol | 2.6.1.52 | ARTH_RS04075 | -
Sarcosine:oxygen oxidoreductase (demethylating) | H2O + O2 + Sarcosine → H2O2 + Glycine + Formaldehyde | cytosol | 1.5.3.1 | ARTH_RS18755 and ARTH_RS18765 | -
5,10-Methylenetetrahydrofolate:glycine hydroxymethyltransferase | H2O + Glycine + 5-10-Methylenetetrahydrofolate ⇌ L-Serine + Tetrahydrofolate | cytosol | 2.1.2.1 | ARTH_RS18770 and ARTH_RS05655 and ARTH_RS03945 | -
L-serine ammonia-lyase | L-Serine → NH3 + Pyruvate | cytosol | 4.2.1.13, 4.3.1.17, 4.3.1.19 | ARTH_RS03950 and ARTH_RS18745 and ARTH_RS00335 | -
L-serine hydro-lyase [adding 1-C-(indol-3-yl)glycerol 3-phosphate; L-tryptophan and glyceraldehyde-3-phosphate-forming] | L-Serine + Indoleglycerol phosphate → H2O + L-Tryptophan + Glyceraldehyde3-phosphate | cytosol | 4.2.1.20 | ARTH_RS08600 and ARTH_RS08595 | -
S-aminomethyldihydrolipoylprotein:(6S)-tetrahydrofolate aminomethyltransferase (ammonia-forming) | Tetrahydrofolate + S-Aminomethyldihydrolipoylprotein → NH3 + 5-10-Methylenetetrahydrofolate + Dihydrolipolprotein | cytosol | 2.1.2.10 | ARTH_RS03940 and ARTH_RS03935 and ARTH_RS07830 | -
dihydrolipoylprotein:NAD+ oxidoreductase | NAD + Dihydrolipolprotein ⇌ NADH + H+ + Lipoylprotein | cytosol | 1.8.1.4 | ARTH_RS06415 or (ARTH_RS03940 and ARTH_RS03930 and ARTH_RS07830) or (ARTH_RS03940 and ARTH_RS07830) | -
glycine:lipoylprotein oxidoreductase (decarboxylating and acceptor-aminomethylating) | Glycine + H+ + Lipoylprotein → CO2 + S-Aminomethyldihydrolipoylprotein | cytosol | 1.4.4.2 | ARTH_RS03930 | -
glycine:oxygen oxidoreductase (deaminating) | H2O + O2 + Glycine → NH3 + H2O2 + Glyoxalate | cytosol | 1.4.3.19, 1.4.3.2, 1.4.3.3 | ARTH_RS14130 | -
L-threonine acetaldehyde-lyase (glycine-forming) | L-Threonine ⇌ Glycine + Acetaldehyde | cytosol | 4.1.2.5 | ARTH_RS08415 | -
Acetyl-CoA:glycine C-acetyltransferase | Acetyl-CoA + Glycine ⇌ CoA + L-2-Amino-acetoacetate | cytosol | 2.3.1.29 | ARTH_RS06645 | -
L-Threonine:NAD+ oxidoreductase | NAD + L-Threonine ⇌ NADH + H+ + L-2-Amino-acetoacetate | cytosol | 1.1.1.103 | ARTH_RS06640 | -
Aminoacetone:oxygen oxidoreductase(deaminating)(flavin-containing) | H2O + O2 + Aminoacetone → NH3 + H2O2 + 2-Oxopropanal | cytosol | 1.4.3.21, 1.4.3.4 | ARTH_RS17755 | -
ATP:L-homoserine O-phosphotransferase | ATP + L-Homoserine ⇌ ADP + H+ + O-Phospho-L-homoserine | cytosol | 2.7.1.39 | ARTH_RS13310 | -
O-phospho-L-homoserine phosphate-lyase (adding water;L-threonine-forming) | H2O + O-Phospho-L-homoserine → Phosphate + L-Threonine | cytosol | 4.2.3.1, 4.2.99.2 | ARTH_RS13315 | -
L-threonine ammonia-lyase (2-oxobutanoate-forming) | L-Threonine → NH3 + 2-Oxobutyrate | cytosol | 4.3.1.19 | ARTH_RS05910 | -
O-phospho-L-serine phosphohydrolase | H2O + phosphoserine → Phosphate + L-Serine | cytosol | 3.1.3.3 | ARTH_RS16725 and ARTH_RS10730 | -
L-cystathionine cysteine-lyase (deaminating; 2-oxobutanoate-forming) | H2O + Cystathionine → NH3 + L-Cysteine + 2-Oxobutyrate | cytosol | 4.4.1.1 | ARTH_RS15555 | -
choline dehydrogenase | NAD + Choline ⇌ NADH + H+ + Betaine aldehyde | cytosol | 1.1.1.1 | ARTH_RS18875 | -
p-cumic alcohol:NAD+ oxidoreductase | H2O + NAD + Betaine aldehyde → NADH + 2 H+ + BET | cytosol | 1.2.1.8 | ARTH_RS18870 and ARTH_RS18965 | -
p-Cumic alcohol:NADP+ oxidoreductase | H2O + NADP + Betaine aldehyde → NADPH + 2 H+ + BET | cytosol | 1.2.1.8 | ARTH_RS18870 and ARTH_RS18965 | -

Genes: ARTH_RS18870, ARTH_RS18965, ARTH_RS03950, ARTH_RS18745, ARTH_RS00335, ARTH_RS06415, ARTH_RS03940, ARTH_RS03930, ARTH_RS07830, ARTH_RS02820, ARTH_RS18705, ARTH_RS00650, ARTH_RS18770, ARTH_RS05655, ARTH_RS03945, ARTH_RS14130, ARTH_RS18755, ARTH_RS18765, ARTH_RS17755, ARTH_RS18055, ARTH_RS18285, ARTH_RS13320, ARTH_RS15345, ARTH_RS05910, ARTH_RS13310, ARTH_RS16725, ARTH_RS10730, ARTH_RS13315, ARTH_RS08940, ARTH_RS10165, ARTH_RS18600, ARTH_RS12865, ARTH_RS09140, ARTH_RS12440, ARTH_RS03935, ARTH_RS06640, ARTH_RS15555, ARTH_RS08415, ARTH_RS18875, ARTH_RS08600, ARTH_RS08595, ARTH_RS06645, ARTH_RS04075